Prephenate biosynthesis in Comamonas thiooxydans

Class: Metabolic intermediate biosynthesis. Proteins placed by automatic annotation (unreviewed entries).

Sub-pathway: prephenate from chorismate
Step 1 of 1: chorismate mutase (EC 5.4.99.5); prephenate dehydratase (EC 4.2.1.51). Genes: P608_16170 (A0A096DY35)
  chorismate = prephenate [RHEA:13897]
  prephenate + H(+) = 3-phenylpyruvate + CO2 + H2O [RHEA:21648]
